Organism: Tarenaya hassleriana
Source: PlantRegMap
Method: promoter scan with the factor's binding motif, no further support

Genes with the motif in their promoter (1344):
LOC104798385, LOC104798391, LOC104798414, LOC104798447, LOC104798451, LOC104798459, LOC104798491, LOC104798516, LOC104798521, LOC104798536, LOC104798542, LOC104798563, LOC104798567, LOC104798589, LOC104798618, LOC104798621, LOC104798667, LOC104798681, LOC104798687, LOC104798694, LOC104798752, LOC104798768, LOC104798785, LOC104798791, LOC104798822,
LOC104798881, LOC104798910, LOC104798966, LOC104798968, LOC104798979, LOC104799010, LOC104799064, LOC104799068, LOC104799069, LOC104799071, LOC104799088, LOC104799099, LOC104799103, LOC104799129, LOC104799144, LOC104799186, LOC104799235, LOC104799236, LOC104799237, LOC104799246, LOC104799287, LOC104799296, LOC104799301, LOC104799346, LOC104799347,
LOC104799354, LOC104799430, LOC104799475, LOC104799477, LOC104799479, LOC104799484, LOC104799487, LOC104799492, LOC104799499, LOC104799527, LOC104799542, LOC104799616, LOC104799640, LOC104799664, LOC104799670, LOC104799686, LOC104799691, LOC104799706, LOC104799727, LOC104799766, LOC104799788, LOC104799810, LOC104799827, LOC104799840, LOC104799847,
LOC104799852, LOC104799853, LOC104799872, LOC104799942, LOC104799989, LOC104800012, LOC104800033, LOC104800043, LOC104800060, LOC104800081, LOC104800092, LOC104800108, LOC104800117, LOC104800133, LOC104800150, LOC104800167, LOC104800213, LOC104800230, LOC104800240, LOC104800249, LOC104800274, LOC104800293, LOC104800337, LOC104800368, LOC104800401,
LOC104800421, LOC104800424, LOC104800451, LOC104800494, LOC104800507, LOC104800509, LOC104800510, LOC104800512, LOC104800545, LOC104800553, LOC104800623, LOC104800625, LOC104800635, LOC104800639, LOC104800645, LOC104800711, LOC104800713, LOC104800740, LOC104800818, LOC104800821, LOC104800832, LOC104800909, LOC104800939, LOC104800945, LOC104801025,
LOC104801026, LOC104801054, LOC104801061, LOC104801076, LOC104801100, LOC104801101, LOC104801126, LOC104801136, LOC104801137, LOC104801154, LOC104801161, LOC104801213, LOC104801231, LOC104801245, LOC104801270, LOC104801280, LOC104801297, LOC104801309, LOC104801321, LOC104801341, LOC104801346, LOC104801379, LOC104801382, LOC104801388, LOC104801401,
LOC104801402, LOC104801449, LOC104801450, LOC104801458, LOC104801481, LOC104801504, LOC104801507, LOC104801509, LOC104801534, LOC104801569, LOC104801589, LOC104801664, LOC104801740, LOC104801742, LOC104801781, LOC104801853, LOC104801863, LOC104801878, LOC104801888, LOC104801901, LOC104801947, LOC104801952, LOC104801998, LOC104801999, LOC104802017,
LOC104802052, LOC104802060, LOC104802078, LOC104802085, LOC104802107, LOC104802108, LOC104802109, LOC104802130, LOC104802254, LOC104802276, LOC104802288, LOC104802338, LOC104802417, LOC104802419, LOC104802434, LOC104802448, LOC104802459, LOC104802469, LOC104802534, LOC104802562, LOC104802567, LOC104802577, LOC104802597, LOC104802674, LOC104802685,
LOC104802686, LOC104802692, LOC104802696, LOC104802704, LOC104802711, LOC104802724, LOC104802797, LOC104802859, LOC104802867, LOC104802881, LOC104802888, LOC104802891, LOC104802994, LOC104802995, LOC104803013, LOC104803014, LOC104803031, LOC104803041, LOC104803061, LOC104803068, LOC104803085, LOC104803139, LOC104803192, LOC104803216, LOC104803280,
LOC104803288, LOC104803298, LOC104803329, LOC104803330, LOC104803387, LOC104803393, LOC104803401, LOC104803407, LOC104803413, LOC104803431, LOC104803555, LOC104803561, LOC104803570, LOC104803592, LOC104803602, LOC104803608, LOC104803620, LOC104803675, LOC104803695, LOC104803709, LOC104803757, LOC104803764, LOC104803774, LOC104803776, LOC104803779,
LOC104803798, LOC104803815, LOC104803819, LOC104803835, LOC104803839, LOC104803847, LOC104803864, LOC104803866, LOC104803890, LOC104803956, LOC104803965, LOC104803970, LOC104803971, LOC104803979, LOC104803998, LOC104804000, LOC104804097, LOC104804128, LOC104804129, LOC104804210, LOC104804305, LOC104804323, LOC104804357, LOC104804375, LOC104804380,
LOC104804396, LOC104804430, LOC104804435, LOC104804453, LOC104804455, LOC104804477, LOC104804511, LOC104804517, LOC104804519, LOC104804553, LOC104804594, LOC104804611, LOC104804658, LOC104804707, LOC104804740, LOC104804741, LOC104804772, LOC104804774, LOC104804784, LOC104804786, LOC104804787, LOC104804798, LOC104804821, LOC104804833, LOC104804835,
LOC104804849, LOC104804859, LOC104804861, LOC104804865, LOC104804879, LOC104804883, LOC104804913, LOC104804956, LOC104805005, LOC104805063, LOC104805068, LOC104805080, LOC104805082, LOC104805083, LOC104805134, LOC104805135, LOC104805140, LOC104805201, LOC104805236, LOC104805240, LOC104805266, LOC104805280, LOC104805293, LOC104805296, LOC104805337,
LOC104805347, LOC104805439, LOC104805454, LOC104805468, LOC104805469, LOC104805470, LOC104805482, LOC104805581, LOC104805635, LOC104805651, LOC104805653, LOC104805654, LOC104805700, LOC104805726, LOC104805763, LOC104805799, LOC104805867, LOC104805873, LOC104805925, LOC104805944, LOC104805946, LOC104805951, LOC104805952, LOC104805969, LOC104805994,
LOC104805999, LOC104806008, LOC104806011, LOC104806012, LOC104806013, LOC104806034, LOC104806068, LOC104806100, LOC104806102, LOC104806115, LOC104806141, LOC104806178, LOC104806191, LOC104806210, LOC104806267, LOC104806272, LOC104806275, LOC104806315, LOC104806332, LOC104806342, LOC104806345, LOC104806374, LOC104806392, LOC104806393, LOC104806414,
LOC104806417, LOC104806431, LOC104806451, LOC104806510, LOC104806554, LOC104806609, LOC104806642, LOC104806646, LOC104806654, LOC104806694, LOC104806727, LOC104806738, LOC104806772, LOC104806799, LOC104806815, LOC104806839, LOC104806880, LOC104806900, LOC104806916, LOC104806974, LOC104806975, LOC104806999, LOC104807029, LOC104807080, LOC104807151,
LOC104807157, LOC104807165, LOC104807214, LOC104807245, LOC104807260, LOC104807269, LOC104807283, LOC104807287, LOC104807290, LOC104807312, LOC104807333, LOC104807346, LOC104807349, LOC104807357, LOC104807358, LOC104807361, LOC104807381, LOC104807394, LOC104807399, LOC104807437, LOC104807462, LOC104807493, LOC104807494, LOC104807510, LOC104807512,
LOC104807547, LOC104807553, LOC104807612, LOC104807613, LOC104807641, LOC104807646, LOC104807665, LOC104807674, LOC104807680, LOC104807681, LOC104807791, LOC104807793, LOC104807835, LOC104807837, LOC104807847, LOC104807933, LOC104807951, LOC104807954, LOC104808029, LOC104808049, LOC104808074, LOC104808081, LOC104808116, LOC104808124, LOC104808168,
LOC104808174, LOC104808192, LOC104808203, LOC104808215, LOC104808232, LOC104808241, LOC104808285, LOC104808317, LOC104808329, LOC104808336, LOC104808337, LOC104808338, LOC104808339, LOC104808340, LOC104808350, LOC104808355, LOC104808359, LOC104808378, LOC104808393, LOC104808420, LOC104808433, LOC104808439, LOC104808461, LOC104808496, LOC104808530,
LOC104808542, LOC104808561, LOC104808563, LOC104808565, LOC104808607, LOC104808636, LOC104808641, LOC104808642, LOC104808643, LOC104808644, LOC104808660, LOC104808679, LOC104808722, LOC104808752, LOC104808768, LOC104808840, LOC104808864, LOC104808880, LOC104808911, LOC104808980, LOC104808982, LOC104808999, LOC104809007, LOC104809027, LOC104809076,
LOC104809086, LOC104809129, LOC104809139, LOC104809242, LOC104809282, LOC104809321, LOC104809322, LOC104809332, LOC104809335, LOC104809348, LOC104809422, LOC104809429, LOC104809430, LOC104809439, LOC104809453, LOC104809527, LOC104809555, LOC104809612, LOC104809621, LOC104809629, LOC104809669, LOC104809683, LOC104809688, LOC104809696, LOC104809736,
LOC104809751, LOC104809784, LOC104809797, LOC104809850, LOC104809856, LOC104809857, LOC104809858, LOC104809861, LOC104809899, LOC104809940, LOC104809973, LOC104810043, LOC104810055, LOC104810107, LOC104810135, LOC104810146, LOC104810148, LOC104810169, LOC104810174, LOC104810197, LOC104810199, LOC104810219, LOC104810245, LOC104810297, LOC104810298,
LOC104810303, LOC104810324, LOC104810388, LOC104810461, LOC104810570, LOC104810581, LOC104810589, LOC104810604, LOC104810608, LOC104810665, LOC104810695, LOC104810726, LOC104810738, LOC104810795, LOC104810828, LOC104810833, LOC104810889, LOC104810894, LOC104810935, LOC104810951, LOC104810957, LOC104810960, LOC104810984, LOC104811013, LOC104811047,
LOC104811053, LOC104811064, LOC104811069, LOC104811086, LOC104811089, LOC104811090, LOC104811100, LOC104811178, LOC104811203, LOC104811241, LOC104811249, LOC104811264, LOC104811267, LOC104811341, LOC104811383, LOC104811393, LOC104811403, LOC104811407, LOC104811431, LOC104811449, LOC104811450, LOC104811459, LOC104811484, LOC104811501, LOC104811512,
LOC104811516, LOC104811518, LOC104811549, LOC104811557, LOC104811568, LOC104811570, LOC104811615, LOC104811624, LOC104811648, LOC104811678, LOC104811679, LOC104811691, LOC104811692, LOC104811822, LOC104811875, LOC104811895, LOC104811908, LOC104811920, LOC104812007, LOC104812030, LOC104812083, LOC104812126, LOC104812128, LOC104812132, LOC104812186,
LOC104812221, LOC104812269, LOC104812311, LOC104812396, LOC104812419, LOC104812420, LOC104812427, LOC104812474, LOC104812497, LOC104812520, LOC104812626, LOC104812629, LOC104812678, LOC104812686, LOC104812713, LOC104812722, LOC104812755, LOC104812795, LOC104812859, LOC104812911, LOC104812940, LOC104812964, LOC104812979, LOC104813000, LOC104813024,
LOC104813089, LOC104813144, LOC104813158, LOC104813195, LOC104813232, LOC104813255, LOC104813262, LOC104813274, LOC104813277, LOC104813278, LOC104813279, LOC104813296, LOC104813311, LOC104813317, LOC104813325, LOC104813336, LOC104813340, LOC104813348, LOC104813352, LOC104813357, LOC104813377, LOC104813386, LOC104813400, LOC104813415, LOC104813416,
LOC104813434, LOC104813459, LOC104813464, LOC104813477, LOC104813488, LOC104813491, LOC104813512, LOC104813546, LOC104813573, LOC104813583, LOC104813628, LOC104813652, LOC104813657, LOC104813670, LOC104813674, LOC104813764, LOC104813772, LOC104813780, LOC104813821, LOC104813852, LOC104813881, LOC104813886, LOC104813904, LOC104813909, LOC104813996,
LOC104814002, LOC104814013, LOC104814048, LOC104814065, LOC104814067, LOC104814076, LOC104814081, LOC104814113, LOC104814158, LOC104814176, LOC104814186, LOC104814210, LOC104814211, LOC104814232, LOC104814242, LOC104814309, LOC104814333, LOC104814335, LOC104814345, LOC104814375, LOC104814376, LOC104814386, LOC104814417, LOC104814425, LOC104814431,
LOC104814455, LOC104814456, LOC104814485, LOC104814488, LOC104814524, LOC104814563, LOC104814574, LOC104814582, LOC104814595, LOC104814608, LOC104814615, LOC104814616, LOC104814625, LOC104814652, LOC104814685, LOC104814699, LOC104814712, LOC104814717, LOC104814771, LOC104814772, LOC104814808, LOC104814812, LOC104814838, LOC104814844, LOC104814901,
LOC104814910, LOC104814932, LOC104814976, LOC104814989, LOC104815038, LOC104815046, LOC104815059, LOC104815111, LOC104815125, LOC104815163, LOC104815189, LOC104815204, LOC104815254, LOC104815292, LOC104815361, LOC104815363, LOC104815372, LOC104815435, LOC104815471, LOC104815510, LOC104815547, LOC104815571, LOC104815620, LOC104815659, LOC104815664,
LOC104815672, LOC104815674, LOC104815696, LOC104815749, LOC104815753, LOC104815758, LOC104815781, LOC104815868, LOC104815880, LOC104815900, LOC104815902, LOC104815916, LOC104815938, LOC104815941, LOC104815942, LOC104815952, LOC104815958, LOC104815978, LOC104816018, LOC104816029, LOC104816040, LOC104816047, LOC104816064, LOC104816073, LOC104816091,
LOC104816098, LOC104816105, LOC104816119, LOC104816120, LOC104816121, LOC104816178, LOC104816187, LOC104816202, LOC104816218, LOC104816231, LOC104816249, LOC104816259, LOC104816263, LOC104816355, LOC104816356, LOC104816359, LOC104816385, LOC104816386, LOC104816395, LOC104816501, LOC104816502, LOC104816504, LOC104816510, LOC104816541, LOC104816551,
LOC104816557, LOC104816565, LOC104816576, LOC104816604, LOC104816605, LOC104816607, LOC104816608, LOC104816621, LOC104816622, LOC104816645, LOC104816646, LOC104816648, LOC104816682, LOC104816726, LOC104816734, LOC104816735, LOC104816739, LOC104816781, LOC104816803, LOC104816821, LOC104816833, LOC104816861, LOC104816895, LOC104816896, LOC104816930,
LOC104816945, LOC104816946, LOC104816965, LOC104817007, LOC104817028, LOC104817041, LOC104817062, LOC104817066, LOC104817067, LOC104817126, LOC104817147, LOC104817164, LOC104817169, LOC104817265, LOC104817272, LOC104817276, LOC104817314, LOC104817315, LOC104817352, LOC104817420, LOC104817444, LOC104817474, LOC104817475, LOC104817487, LOC104817518,
LOC104817540, LOC104817549, LOC104817560, LOC104817572, LOC104817596, LOC104817618, LOC104817626, LOC104817640, LOC104817649, LOC104817651, LOC104817652, LOC104817664, LOC104817665, LOC104817668, LOC104817676, LOC104817678, LOC104817723, LOC104817749, LOC104817762, LOC104817773, LOC104817842, LOC104817843, LOC104817844, LOC104817869, LOC104817889,
LOC104817904, LOC104817923, LOC104817966, LOC104817973, LOC104817986, LOC104817999, LOC104818050, LOC104818062, LOC104818068, LOC104818140, LOC104818164, LOC104818202, LOC104818220, LOC104818233, LOC104818241, LOC104818253, LOC104818316, LOC104818319, LOC104818332, LOC104818340, LOC104818347, LOC104818352, LOC104818354, LOC104818355, LOC104818364,
LOC104818370, LOC104818378, LOC104818391, LOC104818449, LOC104818523, LOC104818579, LOC104818629, LOC104818635, LOC104818690, LOC104818735, LOC104818797, LOC104818821, LOC104818851, LOC104818852, LOC104818917, LOC104818949, LOC104818967, LOC104818997, LOC104819033, LOC104819064, LOC104819067, LOC104819086, LOC104819104, LOC104819167, LOC104819239,
LOC104819250, LOC104819276, LOC104819298, LOC104819308, LOC104819319, LOC104819335, LOC104819352, LOC104819356, LOC104819390, LOC104819392, LOC104819415, LOC104819416, LOC104819481, LOC104819489, LOC104819500, LOC104819505, LOC104819519, LOC104819524, LOC104819560, LOC104819574, LOC104819582, LOC104819598, LOC104819631, LOC104819636, LOC104819684,
LOC104819691, LOC104819704, LOC104819747, LOC104819752, LOC104819759, LOC104819761, LOC104819764, LOC104819769, LOC104819774, LOC104819797, LOC104819818, LOC104819865, LOC104820006, LOC104820007, LOC104820009, LOC104820026, LOC104820038, LOC104820105, LOC104820107, LOC104820155, LOC104820174, LOC104820176, LOC104820178, LOC104820180, LOC104820183,
LOC104820190, LOC104820211, LOC104820242, LOC104820269, LOC104820296, LOC104820317, LOC104820344, LOC104820356, LOC104820361, LOC104820375, LOC104820402, LOC104820442, LOC104820477, LOC104820495, LOC104820562, LOC104820564, LOC104820568, LOC104820583, LOC104820620, LOC104820629, LOC104820653, LOC104820657, LOC104820749, LOC104820771, LOC104820802,
LOC104820823, LOC104820839, LOC104820849, LOC104820850, LOC104820852, LOC104820854, LOC104820876, LOC104820929, LOC104820931, LOC104820937, LOC104820944, LOC104820945, LOC104820998, LOC104820999, LOC104821015, LOC104821019, LOC104821041, LOC104821043, LOC104821046, LOC104821096, LOC104821134, LOC104821135, LOC104821162, LOC104821175, LOC104821184,
LOC104821190, LOC104821203, LOC104821275, LOC104821279, LOC104821285, LOC104821383, LOC104821397, LOC104821432, LOC104821438, LOC104821506, LOC104821533, LOC104821535, LOC104821559, LOC104821570, LOC104821577, LOC104821599, LOC104821701, LOC104821712, LOC104821726, LOC104821740, LOC104821756, LOC104821789, LOC104821813, LOC104821858, LOC104821906,
LOC104821938, LOC104821950, LOC104821991, LOC104822021, LOC104822025, LOC104822027, LOC104822053, LOC104822060, LOC104822089, LOC104822096, LOC104822121, LOC104822124, LOC104822127, LOC104822131, LOC104822132, LOC104822149, LOC104822181, LOC104822191, LOC104822194, LOC104822234, LOC104822238, LOC104822247, LOC104822327, LOC104822364, LOC104822420,
LOC104822450, LOC104822496, LOC104822500, LOC104822517, LOC104822616, LOC104822689, LOC104822690, LOC104822727, LOC104822745, LOC104822784, LOC104822787, LOC104822804, LOC104822809, LOC104822870, LOC104822873, LOC104822884, LOC104822976, LOC104822999, LOC104823002, LOC104823011, LOC104823026, LOC104823030, LOC104823061, LOC104823069, LOC104823073,
LOC104823157, LOC104823162, LOC104823176, LOC104823177, LOC104823214, LOC104823239, LOC104823247, LOC104823283, LOC104823304, LOC104823309, LOC104823324, LOC104823339, LOC104823364, LOC104823376, LOC104823391, LOC104823402, LOC104823415, LOC104823542, LOC104823576, LOC104823582, LOC104823600, LOC104823622, LOC104823654, LOC104823685, LOC104823697,
LOC104823707, LOC104823708, LOC104823783, LOC104823787, LOC104823803, LOC104823828, LOC104823873, LOC104823895, LOC104823908, LOC104823956, LOC104823962, LOC104823979, LOC104823981, LOC104824008, LOC104824058, LOC104824060, LOC104824088, LOC104824123, LOC104824130, LOC104824159, LOC104824164, LOC104824178, LOC104824197, LOC104824227, LOC104824243,
LOC104824285, LOC104824287, LOC104824296, LOC104824318, LOC104824329, LOC104824352, LOC104824362, LOC104824374, LOC104824448, LOC104824470, LOC104824502, LOC104824514, LOC104824520, LOC104824553, LOC104824575, LOC104824581, LOC104824582, LOC104824602, LOC104824638, LOC104824641, LOC104824664, LOC104824693, LOC104824695, LOC104824761, LOC104824777,
LOC104824779, LOC104824808, LOC104824813, LOC104824857, LOC104824873, LOC104824886, LOC104824891, LOC104824893, LOC104824931, LOC104824943, LOC104824948, LOC104825003, LOC104825032, LOC104825043, LOC104825056, LOC104825095, LOC104825104, LOC104825107, LOC104825129, LOC104825130, LOC104825143, LOC104825175, LOC104825219, LOC104825232, LOC104825236,
LOC104825248, LOC104825266, LOC104825280, LOC104825311, LOC104825320, LOC104825333, LOC104825372, LOC104825413, LOC104825460, LOC104825530, LOC104825538, LOC104825546, LOC104825567, LOC104825580, LOC104825588, LOC104825648, LOC104825667, LOC104825674, LOC104825709, LOC104825710, LOC104825722, LOC104825727, LOC104825734, LOC104825805, LOC104825847,
LOC104825882, LOC104825912, LOC104825927, LOC104825961, LOC104825966, LOC104825969, LOC104825982, LOC104825984, LOC104825999, LOC104826025, LOC104826027, LOC104826030, LOC104826038, LOC104826077, LOC104826090, LOC104826106, LOC104826110, LOC104826119, LOC104826120, LOC104826121, LOC104826137, LOC104826138, LOC104826149, LOC104826152, LOC104826177,
LOC104826178, LOC104826237, LOC104826248, LOC104826288, LOC104826313, LOC104826328, LOC104826359, LOC104826377, LOC104826407, LOC104826454, LOC104826482, LOC104826489, LOC104826530, LOC104826575, LOC104826592, LOC104826593, LOC104826634, LOC104826665, LOC104826668, LOC104826727, LOC104826776, LOC104826781, LOC104826843, LOC104826889, LOC104826923,
LOC104826951, LOC104826959, LOC104827002, LOC104827004, LOC104827087, LOC104827105, LOC104827121, LOC104827129, LOC104827130, LOC104827150, LOC104827203, LOC104827204, LOC104827241, LOC104827251, LOC104827258, LOC104827282, LOC104827314, LOC104827401, LOC104827422, LOC104827426, LOC104827432, LOC104827453, LOC104827466, LOC104827587, LOC104827592,
LOC104827653, LOC104827670, LOC104827684, LOC104827686, LOC104827687, LOC104827700, LOC104827744, TRNAC-GCA, TRNAD-GUC, TRNAE-CUC, TRNAE-UUC, TRNAK-UUU, TRNAL-CAG, TRNAM-CAU, TRNAN-GUU, TRNAQ-CUG, TRNAR-UCG, TRNAR-UCU, TRNAS-GCU

Regulon: LOC104822668 targets
Product: trihelix transcription factor ASIL2
